Ubiquinone and other terpenoid-quinone biosynthesis in Corynebacterium matruchotii ATCC 33806
Subsystem of AGORA2 Corynebacterium matruchotii ATCC 33806, a genome-scale metabolic model of Corynebacterium matruchotii ATCC 33806, version 2.01. It holds 18 reactions and 5 genes.

1. Chorismate pyruvate lyase, EC 4.1.3.40
   chorismate → 4-hydroxybenzoate + Pyruvate  (cytosol)

2. Hydroxybenzoate octaprenyltransferase, EC 2.5.1.39
   4-hydroxybenzoate + all-trans-Octaprenyl diphosphate → 3-Octaprenyl-4-hydroxybenzoate + Diphosphate  (cytosol)

3. Octaprenyl-hydroxybenzoate decarboxylase, EC 4.1.1.-
   3-Octaprenyl-4-hydroxybenzoate + H+ → 2-Octaprenylphenol + CO2  (cytosol)

4. 2-Octaprenylphenol hydroxylase (anaerobic)
   2-Octaprenylphenol + 2 ATP + 3 H2O + NAD+ → 2-Octaprenyl-6-hydroxyphenol + 2 ADP + 3 H+ + NADH + 2 phosphate  (cytosol)

5. 2-octaprenyl-6-hydroxyphenol methylase, EC 2.1.1.222, 2.1.1.64
   2-Octaprenyl-6-hydroxyphenol + S-Adenosyl-L-methionine → 2-Octaprenyl-6-methoxyphenol + S-Adenosyl-L-homocysteine + H+  (cytosol)

6. 2-octaprenyl-6-methoxyphenol hydroxylase (anaerobic), EC 1.14.13.-
   2-Octaprenyl-6-methoxyphenol + 2 ATP + 3 H2O + NAD+ → 2-Octaprenyl-6-methoxy-1,4-benzoquinol + 2 ADP + 3 H+ + NADH + 2 phosphate  (cytosol)

7. 2-Octaprenyl-6-methoxy-benzoquinol methylase, EC 2.1.1.201
   2-Octaprenyl-6-methoxy-1,4-benzoquinol + S-Adenosyl-L-methionine → 2-Octaprenyl-3-methyl-6-methoxy- 1,4-benzoquinol + S-Adenosyl-L-homocysteine + H+  (cytosol)

8. 2-Octaprenyl-3-methyl-6-methoxy-1,4-benzoquinol hydroxylase (anaerobic), EC 1.14.13.-
   2-Octaprenyl-3-methyl-6-methoxy- 1,4-benzoquinol + 2 ATP + 3 H2O + NAD+ → 2-Octaprenyl-3-methyl-5-hydroxy-6-methoxy-1,4-benzoquinol + 2 ADP + 3 H+ + NADH + 2 phosphate  (cytosol)

9. 3-Dimethylubiquinonol 3-methyltransferase, EC 2.1.1.64
   2-Octaprenyl-3-methyl-5-hydroxy-6-methoxy-1,4-benzoquinol + S-Adenosyl-L-methionine → S-Adenosyl-L-homocysteine + H+ + Ubiquinol-8  (cytosol)

10. isochorismate synthase, EC 5.4.99.6
   chorismate ⇌ Isochorismate  (cytosol)
   Genes: CORMATOL_RS01675

11. 2-succinyl-5-enolpyruvyl-6-hydroxy-3-cyclohexene-1-carboxylic-acid synthase, EC 2.2.1.9
   2-Oxoglutarate + H+ + Isochorismate → 2-Succinyl-5-enolpyruvyl-6-hydroxy-3-cyclohexene-1-carboxylate + CO2  (cytosol)
   Genes: CORMATOL_RS01195

12. 2-succinyl-6-hydroxy-2,4-cyclohexadiene-1-carboxylate synthase, EC 4.2.99.20
   2-Succinyl-5-enolpyruvyl-6-hydroxy-3-cyclohexene-1-carboxylate → 2-Succinyl-6-hydroxy-2,4-cyclohexadiene-1-carboxylate + Pyruvate  (cytosol)

13. O-succinylbenzoate-CoA synthase, EC 4.2.1.-
   2-Succinyl-6-hydroxy-2,4-cyclohexadiene-1-carboxylate → H2O + o-Succinylbenzoate  (cytosol)
   Genes: CORMATOL_RS01185

14. o-succinylbenzoate-CoA ligase, EC 6.2.1.26
   ATP + CoA + o-Succinylbenzoate → AMP + Diphosphate + O-Succinylbenzoyl-CoA  (cytosol)
   Genes: CORMATOL_RS01175

15. 1,4-dihydroxy-2-naphthoyl-CoA synthase
   H+ + O-Succinylbenzoyl-CoA → 1,4-Dihydroxy-2-naphthoyl-CoA + H2O  (cytosol)
   Genes: CORMATOL_RS01180

16. naphthoate synthase, EC 4.1.3.36
   O-Succinylbenzoyl-CoA → CoA + 1,4-Dihydroxy-2-naphthoate  (cytosol)
   Genes: CORMATOL_RS01180

17. 1,4-dihydroxy-2-naphthoate octaprenyltransferase, EC 2.5.1.74
   1,4-Dihydroxy-2-naphthoate + H+ + all-trans-Octaprenyl diphosphate → 2-Demethylmenaquinol 8 + CO2 + Diphosphate  (cytosol)

18. S-adenosylmethione:2-demthylmenaquinole methyltransferase (menaquinone 8), EC 2.1.1.163
   2-Demethylmenaquinol 8 + S-Adenosyl-L-methionine → S-Adenosyl-L-homocysteine + H+ + Menaquinol 8  (cytosol)

Genes: CORMATOL_RS01180, CORMATOL_RS01675, CORMATOL_RS01195, CORMATOL_RS01175, CORMATOL_RS01185